DTMP biosynthesis via salvage pathway in Serratia symbiotica str. Tucson

Class: Pyrimidine metabolism. Proteins placed by automatic annotation (unreviewed entries).

Sub-pathway: dTMP from thymine
Step 1 of 2: thymidine phosphorylase (EC 2.4.2.4); pyrimidine-nucleoside phosphorylase (EC 2.4.2.2). Genes: deoA (SSYM_1805, E9CMR1)
  thymidine + phosphate = 2-deoxy-alpha-D-ribose 1-phosphate + thymine [RHEA:16037]
